Pyruvate fermentation in Ferrimonas sediminicola

Class: Fermentation. Proteins placed by automatic annotation (unreviewed entries).

Sub-pathway: formate from pyruvate
Step 1 of 1: formate C-acetyltransferase (EC 2.3.1.54). Genes: pflB (FCL40_07280, A0A4U1BHI3)
  formate + acetyl-CoA = pyruvate + CoA [RHEA:11844]
